A KEGG organism pathway
Organism: Cuculus canorus (common cuckoo) (Eukaryotes > Animals > Birds > other Neoaves)
Projected from a reference pathway through KEGG orthologs, so not all of it need apply to this organism.
Only part of this genome's gene assignments is listed here.

Reactions:
- 2-Oxo-3-hydroxy-4-phosphobutanoate <=> O-Phospho-4-hydroxy-L-threonine. O-Phospho-4-hydroxy-L-threonine + 2-Oxoglutarate <=> 2-Oxo-3-hydroxy-4-phosphobutanoate + L-Glutamate (R05085, EC 2.6.1.52). Catalysed by phosphoserine aminotransferase: PSAT1 (104058409).
- Pyridoxine phosphate => Pyridoxal phosphate. Pyridoxine phosphate + Oxygen <=> Hydrogen peroxide + Pyridoxal phosphate (R00278, EC 1.4.3.5). Catalysed by pyridoxamine 5'-phosphate oxidase: PNPO (104068271).
- Pyridoxal => Pyridoxal phosphate. ATP + Pyridoxal <=> ADP + Pyridoxal phosphate (R00174, EC 2.7.1.35). Catalysed by pyridoxine kinase: PDXK (104059246).
- Pyridoxal phosphate => Pyridoxal. Pyridoxal phosphate + H2O <=> Pyridoxal + Orthophosphate (R00173, EC 3.1.3.74). Catalysed by pyridoxal phosphatase: PDXP (104065910); pyridoxal phosphate phosphatase PHOSPHO2: PHOSPHO2 (104054550).
- Pyridoxal => 4-Pyridoxate. Pyridoxal + Oxygen + H2O <=> 4-Pyridoxate + Hydrogen peroxide (R01709, EC 1.2.3.1). Catalysed by aldehyde oxidase: AOX1 (104059533).
- Pyridoxine <=> Pyridoxal. Pyridoxine + Oxygen <=> Pyridoxal + Hydrogen peroxide (R01711, EC 1.4.3.5). Catalysed by pyridoxamine 5'-phosphate oxidase: PNPO.
- Pyridoxine => Pyridoxine phosphate. ATP + Pyridoxine <=> ADP + Pyridoxine phosphate (R01909, EC 2.7.1.35). Catalysed by pyridoxine kinase: PDXK.
- Pyridoxine phosphate => Pyridoxine. Pyridoxine + Orthophosphate <=> Pyridoxine phosphate + H2O (R01911, EC 3.1.3.74). Catalysed by pyridoxal phosphatase: PDXP; pyridoxal phosphate phosphatase PHOSPHO2: PHOSPHO2.
- Pyridoxamine phosphate => Pyridoxal phosphate. Pyridoxamine phosphate + H2O + Oxygen <=> Pyridoxal phosphate + Ammonia + Hydrogen peroxide (R00277, EC 1.4.3.5). Catalysed by pyridoxamine 5'-phosphate oxidase: PNPO.
- Pyridoxamine <=> Pyridoxal. Pyridoxamine + H2O + Oxygen <=> Pyridoxal + Ammonia + Hydrogen peroxide (R01710, EC 1.4.3.5). Catalysed by pyridoxamine 5'-phosphate oxidase: PNPO.
- Pyridoxamine => Pyridoxamine phosphate. ATP + Pyridoxamine <=> ADP + Pyridoxamine phosphate (R02493, EC 2.7.1.35). Catalysed by pyridoxine kinase: PDXK.
- Pyridoxamine phosphate => Pyridoxamine. Pyridoxamine + Orthophosphate <=> Pyridoxamine phosphate + H2O (R02494, EC 3.1.3.74). Catalysed by pyridoxal phosphatase: PDXP; pyridoxal phosphate phosphatase PHOSPHO2: PHOSPHO2.

The pathway described above: Vitamin B6 metabolism - Cuculus canorus (common cuckoo)
KEGG pathway cuca00750
Class: Metabolism > Metabolism of cofactors and vitamins
